Pyridoxal phosphate biosynthesis in Mycetohabitans rhizoxinica HKI 454

Genome GCF_000198775.1 (Betaproteobacteria); 3 of 8 orthologous groups present.

- dxs, Deoxyxylulose-5-phosphate synthase (COG1154; EC 2.2.1.7): RBRH_RS04160 (WP_041753241.1, 637 aa), RBRH_RS14470 (WP_049786554.1, 634 aa)
- pdxJ, Pyridoxine 5'-phosphate synthase PdxJ (COG0854; EC 2.6.99.2): RBRH_RS03390 (WP_013434557.1, 254 aa)
- pdxH, Pyridoxine/pyridoxamine 5'-phosphate oxidase (COG0259; EC 1.4.3.5): RBRH_RS03700 (WP_041754110.1, 212 aa)
Not found in this genome: PdxB (COG1052), pdxA (COG1995), pdxK (COG2240), SNZ1 (COG0214), SNZ2 (COG0311)
